Glyoxylate and dicarboxylate metabolism - Dolichospermum heterosporum
KEGG pathway dht00630
Organism: Dolichospermum heterosporum (Prokaryotes > Bacteria > Cyanobacteriota > Dolichospermum)
The steps and any description are KEGG's general ones. This genome's genes are matched to them by orthology.
Only part of this genome's gene assignments is listed here.
Class: Metabolism > Carbohydrate metabolism

Reactions:
D-Ribulose 1,5-bisphosphate => 2-Phosphoglycolate + 3-Phospho-D-glycerate. D-Ribulose 1,5-bisphosphate + Oxygen <=> 3-Phospho-D-glycerate + 2-Phosphoglycolate (R03140, EC 4.1.1.39). Catalysed by ribulose-bisphosphate carboxylase large chain: NG743_08535.
2-Phosphoglycolate => Glycolate. 2-Phosphoglycolate + H2O <=> Glycolate + Orthophosphate (R01334, EC 3.1.3.18). Catalysed by phosphoglycolate phosphatase: NG743_25420.
Glycolate + Oxygen <=> Glyoxylate + Hydrogen peroxide (R00475, EC 1.1.3.15). Catalysed by glycolate dehydrogenase FAD-linked subunit: glcD (NG743_05615).
Glycine => L-Serine. 5,10-Methylenetetrahydrofolate + Glycine + H2O <=> Tetrahydrofolate + L-Serine (R00945, EC 2.1.2.1). Catalysed by glycine hydroxymethyltransferase: NG743_04140.
Glycine => Ammonia. Glycine + Tetrahydrofolate + NAD+ <=> 5,10-Methylenetetrahydrofolate + Ammonia + CO2 + NADH + H+ (R01221, EC 1.4.1.27). Catalysed by glycine cleavage system P protein (glycine dehydrogenase): gcvP (NG743_23280); dihydrolipoyl dehydrogenase: lpdA (NG743_00810); glycine cleavage system T protein (aminomethyltransferase): gcvT (NG743_17885); glycine cleavage system H protein: gcvH (NG743_17890).
Citrate <=> cis-Aconitate. Citrate <=> cis-Aconitate + H2O (R01325, EC 4.2.1.3). Catalysed by aconitate hydratase 2 / 2-methylisocitrate dehydratase: acnB (NG743_09655).
cis-Aconitate <=> Isocitrate. Isocitrate <=> cis-Aconitate + H2O (R01900, EC 4.2.1.3). Catalysed by aconitate hydratase 2 / 2-methylisocitrate dehydratase: acnB.
Glycolate => Glyoxylate. Glycolate + Acceptor <=> Glyoxylate + Reduced acceptor (R00476, EC 1.1.99.14). Catalysed by glycolate dehydrogenase FAD-linked subunit: glcD.
L-Glutamate => L-Glutamine. ATP + L-Glutamate + Ammonia <=> ADP + Orthophosphate + L-Glutamine (R00253, EC 6.3.1.2). Catalysed by glutamine synthetase: glnA (NG743_06140).
Acetate => Acetyl-CoA. ATP + Acetate + CoA <=> AMP + Diphosphate + Acetyl-CoA (R00235, EC 6.2.1.1). Catalysed by acetyl-CoA synthetase: acs (NG743_09600).
N-Formylderivatives => Formate. 10-Formyltetrahydrofolate + H2O <=> Formate + Tetrahydrofolate (R00944, EC 3.5.1.10). Catalysed by formyltetrahydrofolate deformylase: purU (NG743_16360).

Modules complete in this genome:
Glycine cleavage system (M00621)
